One subsystem of EMBL GEMs Rhizobium favelukesii LPU83, a genome-scale metabolic model of Rhizobium favelukesii LPU83: 4 reactions and 6 genes.
The model file names no subsystems; reactions are grouped by the subsystem or pathway that their identifiers have in BiGG, VMH, KEGG or MetaCyc, so a group may be only a fragment of its pathway.

- FAD + Glycerol 3-phosphate => Dihydroxyacetone phosphate + FADH2 in the cytosol. Glycerol-3-phosphate dehydrogenase (FAD) (EC 1.1.99.5), encoded by WP_024314060.1.
- H+ + NADPH + Succinic semialdehyde <=> Gamma-hydroxybutyrate + NADP+ in the cytosol. Gamma-hydroxybutyrate dehydrogenase (NADPH) (EC 1.1.1.-, 1.1.1.), encoded by WP_024318290.1.
- Myo-Inositol + NAD+ => H+ + NADH + 2-Inosose in the cytosol. Inositol 2-dehydrogenase (EC 1.1.1.18), encoded by WP_024316866.1 or WP_024317661.1 or WP_082321216.1.
- ATP + Phosphate + Pyruvate => AMP + H+ + Phosphoenolpyruvate + Diphosphate in the cytosol. Pyruvate,phosphate dikinase. (EC 2.7.9.1), encoded by WP_024315807.1.

Subsystem: Central Metabolism